L-proline biosynthesis in Solibacillus silvestris StLB046

Class: Amino-acid biosynthesis. Proteins placed by automatic annotation (unreviewed entries).

Sub-pathway: L-glutamate 5-semialdehyde from L-glutamate
Step 1 of 2: glutamate 5-kinase (EC 2.7.2.11). Genes: proB (SSIL_2593, F2F5T3)
  L-glutamate + ATP = L-glutamyl 5-phosphate + ADP [RHEA:14877]
Step 2 of 2: glutamate-5-semialdehyde dehydrogenase (EC 1.2.1.41). Genes: proA (SSIL_2594, F2F5T4)
  L-glutamate 5-semialdehyde + phosphate + NADP(+) = L-glutamyl 5-phosphate + NADPH + H(+) [RHEA:19541]

Sub-pathway: L-glutamate 5-semialdehyde from L-ornithine
Step 1 of 1: ornithine aminotransferase (EC 2.6.1.13). Genes: rocD (SSIL_3644, F2F437)
  a 2-oxocarboxylate + L-ornithine = L-glutamate 5-semialdehyde + an L-alpha-amino acid [RHEA:13877]

Sub-pathway: L-proline from L-glutamate 5-semialdehyde
Step 1 of 1: pyrroline-5-carboxylate reductase (EC 1.5.1.2). Genes: proC (SSIL_1364, F2F0L2)
  L-proline + NAD(+) = (S)-1-pyrroline-5-carboxylate + NADH + 2 H(+) [RHEA:14105]
  L-proline + NADP(+) = (S)-1-pyrroline-5-carboxylate + NADPH + 2 H(+) [RHEA:14109]
Step 1 of 1: pyrroline-5-carboxylate reductase (EC 1.5.1.2). Genes: proC (SSIL_2376, F2F104)
  L-proline + NADP(+) = (S)-1-pyrroline-5-carboxylate + NADPH + 2 H(+) [RHEA:14109]
  L-proline + NAD(+) = (S)-1-pyrroline-5-carboxylate + NADH + 2 H(+) [RHEA:14105]
